Protoporphyrin-IX biosynthesis in Ornithinimicrobium ciconiae

Class: Porphyrin-containing compound metabolism. Proteins placed by automatic annotation (unreviewed entries).

Sub-pathway: 5-aminolevulinate from L-glutamyl-tRNA(Glu)
Step 1 of 2: glutamyl-tRNA reductase (EC 1.2.1.70). Genes: hemA (FNH13_17255, A0A516GEU6)
  (S)-4-amino-5-oxopentanoate + tRNA(Glu) + NADP(+) = L-glutamyl-tRNA(Glu) + NADPH + H(+) [RHEA:12344]
Step 2 of 2: glutamate-1-semialdehyde 2,1-aminomutase (EC 5.4.3.8). Genes: hemL (FNH13_17225, A0A516GEC1)
  (S)-4-amino-5-oxopentanoate = 5-aminolevulinate [RHEA:14265]

Sub-pathway: coproporphyrinogen-III from 5-aminolevulinate
Step 1 of 4: porphobilinogen synthase (EC 4.2.1.24). Genes: hemB (FNH13_17240, A0A516GG34)
  2 5-aminolevulinate = porphobilinogen + 2 H2O + H(+) [RHEA:24064]
Step 4 of 4: uroporphyrinogen decarboxylase (EC 4.1.1.37). Genes: hemE (FNH13_09480, A0A516GAX5)
  uroporphyrinogen III + 4 H(+) = coproporphyrinogen III + 4 CO2 [RHEA:19865]
